Leukocyte transendothelial migration - Myotis davidii (David's myotis)
KEGG pathway myd04670
Organism: Myotis davidii (David's myotis) (Eukaryotes > Animals > Mammals > Chiroptera)
Derived from the reference map by orthology, which does not show that the pathway is active here.
Class: Organismal Systems > Immune system

Interactions and regulation (reference wiring, genes placed by orthology):
RAPGEF4/RAPGEF3 activates the complex of RAP1A/RAP1B + RASSF5.
The complex of RAP1A/RAP1B + RASSF5 activates the complex of ITGB1 + ITGA4, the complex of ITGAL + ITGB2 and ITGB2.
The complex of ITGAL + ITGB2 activates VAV3/VAV1/VAV2.
The complex of ITGAL + ITGB2 acts indirectly on PTK2B.
VAV3/VAV1/VAV2 activates RHOA.
RHOA activates ROCK1/ROCK2.
ROCK1/ROCK2 activates MYL2 group (MYL2, MYL5, MYL7, MYL9, MYL10, MYL12B, MYL11, 102769087 [MYL9], 102752364 [MYL12]).
PTK2B acts indirectly on VAV3/VAV1/VAV2.
VAV3/VAV1/VAV2 activates RAC2, CDC42 and RAC1.
JAM3 binds ITGB2.
F11R binds the complex of ITGB2 + ITGAL.
VCAM1 binds the complex of ITGB1 + ITGA4 and MSN/EZR.
VCAM1 acts indirectly on PIK3CA group (PIK3CA, PIK3CB, PIK3CD, PIK3R1, PIK3R3, PIK3R2).
MSN/EZR acts indirectly on ACTG1/ACTB.
PIK3CA group acts indirectly on RAC1.
RAC1 activates the complex of CYBB + 102760442 [CYBA] + NCF2 + NCF1 + NCF4.
MSN/EZR binds ICAM1.
ICAM1 binds the complex of ITGAL + ITGB2.
ICAM1 activates PLCG1/PLCG2.
ICAM1 acts indirectly on RHOA.
RHOA acts indirectly on PTK2, PXN and BCAR1.
ROCK1/ROCK2 activates MYL2 group by phosphorylation.
MYL2 group activates ACTG1/ACTB.
ACTG1/ACTB binds CTNNA1/CTNNA3/CTNNA2.
CTNNA1/CTNNA3/CTNNA2 binds CTNNB1.
THY1 binds ITGB2.
THY1 inhibits ARHGAP35/ARHGAP5.
ARHGAP35/ARHGAP5 inhibits RHOA.
CXCL12 binds CXCR4.
CXCR4 binds GNAI2/GNAI3/GNAI1.
CXCR4 acts indirectly on PTK2B.
GNAI2/GNAI3/GNAI1 activates PIK3CA group.
PIK3CA group activates ITK/TXK.
ITK/TXK activates VAV3/VAV1/VAV2.
JAM2 binds the complex of ITGB1 + ITGA4.
CD99L2 binds CD99L2.
PECAM1 binds CTNNB1.
PECAM1 dissociates from PECAM1.
PRKCA/PRKCB/PRKCG acts indirectly on PTK2, PXN and BCAR1.
RAP1A/RAP1B inhibits RHOA and SIPA1.
RAP1A/RAP1B binds AFDN.
CLDN7 group (CLDN7, CLDN5, CLDN18, CLDN24, CLDN1, CLDN4, CLDN16, CLDN12, CLDN10, CLDN19, CLDN14, CLDN2, CLDN17, CLDN20, CLDN15, CLDN6, CLDN9, CLDN22, CLDN11, CLDN34, OCLN, ESAM, 102766876 [CLDN], 102767164 [CLDN]) binds CLDN7 group.
CDH5 binds CTNND1 and CTNNB1.
CDH5 dissociates from CDH5.

Genes:
PIK3CA (102758951): phosphatidylinositol-4,5-bisphosphate 3-kinase catalytic subunit alpha [K00922; EC 2.7.1.153]
PIK3CB (102764343): phosphatidylinositol-4,5-bisphosphate 3-kinase catalytic subunit beta [K00922; EC 2.7.1.153]
PIK3CD (102766356): phosphatidylinositol-4,5-bisphosphate 3-kinase catalytic subunit delta [K00922; EC 2.7.1.153]
PLCG1 (102756475): phospholipase C gamma 1 [K01116; EC 3.1.4.11]
MMP2 (102767174): matrix metallopeptidase 2 [K01398; EC 3.4.24.24]
MMP9 (102765342): matrix metalloproteinase-9 (gelatinase B) [K01403; EC 3.4.24.35]
CTNNB1 (102773658): catenin beta 1 [K02105]
PIK3R1 (102753036): phosphoinositide-3-kinase regulatory subunit 1 [K02649]
PIK3R3 (102760468): phosphoinositide-3-kinase regulatory subunit 3 [K02649]
PIK3R2 (102763670): phosphoinositide-3-kinase regulatory subunit 2 [K02649]
PRKCA (102765661): protein kinase C alpha [K02677; EC 2.7.11.13]
CXCR4 (102753258): C-X-C motif chemokine receptor 4 [K04189]
RAPGEF4 (102765492): Rap guanine nucleotide exchange factor 4 [K04351]
RAP1A (102774675): RAP1A, member of RAS oncogene family [K04353]
RAC1 (102759477): ras-related C3 botulinum toxin substrate 1 (rho family, small GTP binding protein Rac1) [K04392]
CDC42 (102758165): cell division cycle 42 [K04393]
MAPK14 (102755728): mitogen-activated protein kinase 14 [K04441; EC 2.7.11.24]
MAPK13 (102756012): mitogen-activated protein kinase 13 [K04441; EC 2.7.11.24]
MAPK12 (102770021): mitogen-activated protein kinase 12 [K04441; EC 2.7.11.24]
MAPK11 (102770309): mitogen-activated protein kinase 11 [K04441; EC 2.7.11.24]
RHOA (102751353): ras homolog family member A [K04513]
ROCK1 (102757900): Rho associated coiled-coil containing protein kinase 1 [K04514; EC 2.7.11.39]
GNAI2 (102754275): G protein subunit alpha i2 [K04630]
GNAI3 (102765504): G protein subunit alpha i3 [K04630]
GNAI1 (102766400): G protein subunit alpha i1 [K04630]
CTNND1 (102763718): catenin delta 1 [K05690]
CTNNA1 (102758966): catenin alpha 1 [K05691]
CTNNA3 (102760147): catenin alpha 3 [K05691]
CTNNA2 (102772904): catenin alpha 2 [K05691]
ACTG1 (102766109): actin gamma 1 [K05692]
ACTB (102772396): actin beta [K05692]
ACTN4 (102762055): actinin alpha 4 [K05699]
ACTN1 (102773341): actinin alpha 1 [K05699]
VCL (102757506): vinculin [K05700]
AFDN (102761358): afadin, adherens junction formation factor [K05702]
ITGAL (102754113): integrin subunit alpha L [K05718]
ITGB1 (102757018): integrin subunit beta 1 [K05719]
PTK2 (102754742): protein tyrosine kinase 2 [K05725; EC 2.7.10.2]
BCAR1 (102751761): BCAR1, Cas family scaffolding protein [K05726]
VAV3 (102758091): vav guanine nucleotide exchange factor 3 [K05730]
VAV1 (102759764): vav guanine nucleotide exchange factor 1 [K05730]
VAV2 (102763071): vav guanine nucleotide exchange factor 2 [K05730]
ARHGAP35 (102774025): Rho GTPase activating protein 35 [K05732]
PXN (102770591): paxillin [K05760]
MSN (102756904): moesin [K05763]
PLCG2 (102773476): phospholipase C gamma 2 [K05859; EC 3.1.4.11]
PTK2B (102756394): protein tyrosine kinase 2 beta [K05871; EC 2.7.10.2]
CLDN7 (102751606): claudin 7 [K06087]
CLDN5 (102755287): claudin 5 [K06087]
CLDN18 (102756017): claudin 18 [K06087]
CLDN24 (102758698): claudin 24 [K06087]
CLDN1 (102760064): claudin 1 [K06087]
CLDN4 (102760100): claudin 4 [K06087]
CLDN16 (102760358): claudin 16 [K06087]
CLDN12 (102762337): claudin 12 [K06087]
CLDN10 (102763351): claudin 10 [K06087]
CLDN19 (102764160): claudin 19 [K06087]
CLDN14 (102765067): claudin 14 [K06087]
CLDN2 (102766300): claudin 2 [K06087]
102766876: claudin-34-like [K06087]
102767164: claudin-34-like [K06087]
CLDN17 (102767717): claudin 17 [K06087]
CLDN20 (102769579): claudin 20 [K06087]
CLDN15 (102770512): claudin 15 [K06087]
CLDN6 (102771389): claudin 6 [K06087]
CLDN9 (102771684): claudin 9 [K06087]
CLDN22 (102772039): claudin 22 [K06087]
CLDN11 (102772200): claudin 11 [K06087]
CLDN34 (107183096): claudin 34 [K06087]
OCLN (102772867): occludin [K06088]
F11R (102772873): junctional adhesion molecule 1 [K06089]
VASP (102751694): vasodilator-stimulated phosphoprotein [K06274]
ITGB2 (102760033): integrin subunit beta 2 [K06464]
PECAM1 (102772171): platelet/endothelial cell adhesion molecule [K06471]
ITGA4 (102765676): integrin subunit alpha 4 [K06483]
ICAM1 (102767600): intercellular adhesion molecule 1 [K06490]
THY1 (102754785): Thy-1 cell surface antigen [K06514]
CD99L2 (102759707): CD99 antigen [K06520]
VCAM1 (102754525): vascular cell adhesion molecule 1 [K06527]
CDH5 (102762663): cadherin 5 [K06533]
JAM2 (102758166): junctional adhesion molecule 2 [K06735]
JAM3 (102767835): junctional adhesion molecule 3 [K06785]
ESAM (102753362): endothelial cell adhesion molecule [K06787]
PTPN11 (102755861): protein tyrosine phosphatase, non-receptor type 11 [K07293; EC 3.1.3.48]
ITK (102770972): IL2 inducible T-cell kinase [K07363; EC 2.7.10.2]
RAP1B (102772411): RAP1B, member of RAS oncogene family [K07836]
RAC2 (102768116): ras-related C3 botulinum toxin substrate 2 (rho family, small GTP binding protein Rac2) [K07860]
RHOH (102764523): Ras homolog gene family, member H [K07873]
EZR (102755156): ezrin [K08007]
102760442: cytochrome b-245 light chain [K08009]
NCF2 (102755499): neutrophil cytosolic factor 2 [K08010]
NCF1 (102756232): neutrophil cytosolic factor 1 [K08011]
NCF4 (102768704): neutrophil cytosolic factor 4 [K08012]
SIPA1 (102770995): signal-induced proliferation-associated 1 [K08013]
RAPGEF3 (102768579): Rap guanine nucleotide exchange factor 3 [K08014]
RASSF5 (102752605): Ras association domain family member 5 [K08015]
TXK (102773800): TXK tyrosine kinase [K08016; EC 2.7.10.2]
CXCL12 (102753863): C-X-C motif chemokine ligand 12 [K10031]
MYL2 (102754925): myosin light chain 2 [K10351]
MYL5 (102753435): myosin light chain 5 [K12753]
MYL7 (102752867): myosin light chain 7 [K12754]
MYL9 (102752273): myosin light chain 9 [K12755]
102769087: myosin regulatory light polypeptide 9 [K12755]
MYL10 (102754378): myosin light chain 10 [K12756]
MYL12B (102752077): myosin regulatory light chain 12B [K12757]
102752364: myosin regulatory light polypeptide 9 [K12757]
MYL11 (102770603): myosin light chain, phosphorylatable, fast skeletal muscle [K12758]
ARHGAP5 (102762733): Rho GTPase activating protein 5 [K13709]
ROCK2 (102763604): Rho associated coiled-coil containing protein kinase 2 [K17388; EC 2.7.11.39]
PRKCB (102757004): protein kinase C beta [K19662; EC 2.7.11.13]
PRKCG (102756030): protein kinase C gamma [K19663; EC 2.7.11.13]
CYBB (102764112): cytochrome b-245 heavy chain [K21421; EC 1.-.-.-]
